A KEGG organism pathway
Organism: Dactylosporangium fulvum (Prokaryotes > Bacteria > Actinomycetota > Dactylosporangium)
Derived from the reference map by orthology, which does not show that the pathway is active here.

[Genes]
* ligA (Dfulv_07250): NAD-dependent DNA ligase LigA [K01972; EC 6.5.1.2]
* ligA (Dfulv_29490): NAD-dependent DNA ligase LigA [K01972; EC 6.5.1.2]
* polA (Dfulv_37390): DNA polymerase I [K02335; EC 2.7.7.7]
* Dfulv_05630: DEAD/DEAH box helicase [K03657; EC 5.6.2.4]
* Dfulv_05675: ATP-dependent DNA helicase UvrD2 [K03657; EC 5.6.2.4]
* pcrA (Dfulv_43935): DNA helicase PcrA [K03657; EC 5.6.2.4]
* uvrB (Dfulv_37375): excinuclease ABC subunit B [K03702]
* uvrC (Dfulv_09515): excinuclease ABC subunit C [K03703]
* mfd (Dfulv_43800): transcription-repair coupling factor [K03723; EC 5.6.2.4]
* Dfulv_45735: DEAD/DEAH box helicase [K10843; EC 5.6.2.4]

This pathway is Nucleotide excision repair - Dactylosporangium fulvum.
KEGG pathway dfu03420
Class: Genetic Information Processing > Replication and repair
